# Protein modification > glycosylation > N-linked glycosylation > oligosaccharyl transferase (OST) complex > component STT3

Organism: Aegilops tauschii
Source: MapMan bin assignment (PLAZA 5.0)

Genes assigned to this bin (3):
- AET1Gv20816100
- AET3Gv20655500
- AET2Gv21221800

Identifier: 18.1.1.5.7
Parent bin: Protein modification > glycosylation > N-linked glycosylation > oligosaccharyl transferase (OST) complex
